Archaeal ribosomal proteins in Stomatobaculum F0698

Genome GCF_030644385.1 (Clostridia); 1 of 33 orthologous groups present.

- Rpl7Ae, Ribosomal protein L7Ae (RNA K-turn-binding protein) (COG1358): QU660_RS04875 (WP_304947189.1, 118 aa)
Not found in this genome: RPP1A (COG2058), RPL13 (COG4352), RPL14A (COG2163), RPL15A (COG1632), RPL18A (COG1727), RPL19A (COG2147), RPL20A (COG2157), RPL21A (COG2139), RPL24A (COG2075), RPL30E (COG1911), RPL31A (COG2097), Rpl32e (COG1717), RPL34A (COG2174), Rpl35A (COG2451), RPL43A (COG1997), RPL37A (COG2126), RPL39 (COG2167), RPL40A (COG1552), RPL42A (COG1631), RPS3A (COG1890), RPS4A (COG1471), RPS6A (COG2125), RPS8A (COG2007), RPS17A (COG1383), RPS19A (COG2238), RPS24A (COG2004), RPS25 (COG4901), RPS26B (COG4830), RPS27ae (COG1998), RPS27A (COG2051), RPS28A (COG2053), RPS30 (COG4919)
